Organism: Manihot esculenta
Source: MapMan bin assignment (MapMan store resource 540)

Synthase (3):
LOC110602162, LOC110602884, LOC110611766

Synthase (2):
- LOC110609673 (bifunctional dTDP-4-dehydrorhamnose 3,5-epimerase/dTDP-4-dehydrorhamnose reductase)
- LOC110628184 (bifunctional dTDP-4-dehydrorhamnose 3,5-epimerase/dTDP-4-dehydrorhamnose reductase)

MapMan bin: Carbohydrate metabolism > nucleotide sugar biosynthesis > nucleotide rhamnose biosynthesis
Identifier: 3.13.6
Parent bin: Carbohydrate metabolism > nucleotide sugar biosynthesis
Child terms with annotated genes: Carbohydrate metabolism > nucleotide sugar biosynthesis > nucleotide rhamnose biosynthesis > UDP-L-rhamnose synthase (RHM) (3); Carbohydrate metabolism > nucleotide sugar biosynthesis > nucleotide rhamnose biosynthesis > dTDP-rhamnose synthase (NRS-ER) (2)
